# Valine, leucine and isoleucine degradation - Zingiber officinale (ginger)
KEGG pathway zof00280
Organism: Zingiber officinale (ginger) (Eukaryotes > Plants > Monocots > Ginger family)
The steps and any description are KEGG's general ones. This genome's genes are matched to them by orthology.
Class: Metabolism > Amino acid metabolism

[Leucine degradation, leucine => acetoacetate + acetyl-CoA (module M00036, complete in this genome)]
Step 1: L-Leucine <=> 4-Methyl-2-oxopentanoate. L-Leucine + 2-Oxoglutarate <=> 4-Methyl-2-oxopentanoate + L-Glutamate (R01090, EC 2.6.1.42). Catalysed by branched-chain amino acid aminotransferase: 121982317, 121986204, 122040181, 122041733, 122046256, 122047337.
Step 2: 4-Methyl-2-oxopentanoate + Enzyme N6-(lipoyl)lysine => [Dihydrolipoyllysine-residue (2-methylpropanoyl)transferase] S-(3-methylbutanoyl)dihydrolipoyllysine. 4-Methyl-2-oxopentanoate + Thiamin diphosphate <=> 3-Methyl-1-hydroxybutyl-ThPP + CO2 (R07601, EC 1.2.4.4). Catalysed by 2-oxoisovalerate dehydrogenase E1 component subunit alpha: 122023984, 122024315; 2-oxoisovalerate dehydrogenase E1 component subunit beta: 121981464, 121985341. Then: 3-Methyl-1-hydroxybutyl-ThPP + Enzyme N6-(lipoyl)lysine <=> [Dihydrolipoyllysine-residue (2-methylpropanoyl)transferase] S-(3-methylbutanoyl)dihydrolipoyllysine + Thiamin diphosphate (R07602, EC 1.2.4.4). Catalysed by 2-oxoisovalerate dehydrogenase E1 component subunit alpha: 122023984, 122024315; 2-oxoisovalerate dehydrogenase E1 component subunit beta: 121981464, 121985341.
Step 3: [Dihydrolipoyllysine-residue (2-methylpropanoyl)transferase] S-(3-methylbutanoyl)dihydrolipoyllysine => 3-Methylbutanoyl-CoA + Enzyme N6-(dihydrolipoyl)lysine. 3-Methylbutanoyl-CoA + Enzyme N6-(dihydrolipoyl)lysine <=> CoA + [Dihydrolipoyllysine-residue (2-methylpropanoyl)transferase] S-(3-methylbutanoyl)dihydrolipoyllysine (R04097, EC 2.3.1.168). Catalysed by 2-oxoisovalerate dehydrogenase E2 component (dihydrolipoyl transacylase): 121999593, 122006216.
Step 4: Enzyme N6-(dihydrolipoyl)lysine => Enzyme N6-(lipoyl)lysine. Enzyme N6-(dihydrolipoyl)lysine + NAD+ <=> Enzyme N6-(lipoyl)lysine + NADH + H+ (R07618, EC 1.8.1.4). Catalysed by dihydrolipoyl dehydrogenase: 121982037, 121985907, 122009962, 122015401, 122031834, 122034484.
Step 5: From the product of step 3: 3-Methylbutanoyl-CoA => 3-Methylcrotonyl-CoA. 3-Methylbutanoyl-CoA + FAD <=> 3-Methylcrotonyl-CoA + FADH2 (R04095, EC 1.3.8.4, 1.3.8.7). Catalysed by acyl-CoA dehydrogenase: 122025281; isovaleryl-CoA dehydrogenase: 122002312, 122006571.
Step 6: 3-Methylcrotonyl-CoA => 3-Methylglutaconyl-CoA. ATP + 3-Methylcrotonyl-CoA + HCO3- <=> ADP + Orthophosphate + 3-Methylglutaconyl-CoA (R04138, EC 6.4.1.4). Catalysed by 3-methylcrotonyl-CoA carboxylase alpha subunit: 122042560, 122047074; 3-methylcrotonyl-CoA carboxylase beta subunit: 122031786, 122034203.
Step 7: 3-Methylglutaconyl-CoA <=> (S)-3-Hydroxy-3-methylglutaryl-CoA. (S)-3-Hydroxy-3-methylglutaryl-CoA <=> 3-Methylglutaconyl-CoA + H2O (R02085, EC 4.2.1.18). Catalysed by methylglutaconyl-CoA hydratase: 121969793, 121974917.
Step 8: (S)-3-Hydroxy-3-methylglutaryl-CoA => Acetoacetate. (S)-3-Hydroxy-3-methylglutaryl-CoA <=> Acetyl-CoA + Acetoacetate (R01360, EC 4.1.3.4). Catalysed by hydroxymethylglutaryl-CoA lyase: 122008891, 122014983, 122029848, 122032358, 122035027.

[Further reactions]
  3-Methyl-2-oxobutanoic acid + Thiamin diphosphate => 2-Methyl-1-hydroxypropyl-ThPP. 3-Methyl-2-oxobutanoic acid + Thiamin diphosphate <=> 2-Methyl-1-hydroxypropyl-ThPP + CO2 (R07599, EC 1.2.4.4). Catalysed by 2-oxoisovalerate dehydrogenase E1 component subunit alpha: 122023984, 122024315; 2-oxoisovalerate dehydrogenase E1 component subunit beta: 121981464, 121985341.
  2-Methyl-1-hydroxypropyl-ThPP + Enzyme N6-(lipoyl)lysine <=> [Dihydrolipoyllysine-residue (2-methylpropanoyl)transferase] S-(2-methylpropanoyl)dihydrolipoyllysine + Thiamin diphosphate (R07600, EC 1.2.4.4). Catalysed by 2-oxoisovalerate dehydrogenase E1 component subunit alpha: 122023984, 122024315; 2-oxoisovalerate dehydrogenase E1 component subunit beta: 121981464, 121985341.
  (S)-3-Methyl-2-oxopentanoic acid + Thiamin diphosphate => 2-Methyl-1-hydroxybutyl-ThPP. (S)-3-Methyl-2-oxopentanoic acid + Thiamin diphosphate <=> 2-Methyl-1-hydroxybutyl-ThPP + CO2 (R07603, EC 1.2.4.4). Catalysed by 2-oxoisovalerate dehydrogenase E1 component subunit alpha: 122023984, 122024315; 2-oxoisovalerate dehydrogenase E1 component subunit beta: 121981464, 121985341.
  Enzyme N6-(lipoyl)lysine + 2-Methyl-1-hydroxybutyl-ThPP => [Dihydrolipoyllysine-residue (2-methylpropanoyl)transferase] S-(2-methylbutanoyl)dihydrolipoyllysine + Thiamin diphosphate. 2-Methyl-1-hydroxybutyl-ThPP + Enzyme N6-(lipoyl)lysine <=> [Dihydrolipoyllysine-residue (2-methylpropanoyl)transferase] S-(2-methylbutanoyl)dihydrolipoyllysine + Thiamin diphosphate (R07604, EC 1.2.4.4). Catalysed by 2-oxoisovalerate dehydrogenase E1 component subunit alpha: 122023984, 122024315; 2-oxoisovalerate dehydrogenase E1 component subunit beta: 121981464, 121985341.
  [Dihydrolipoyllysine-residue (2-methylpropanoyl)transferase] S-(2-methylbutanoyl)dihydrolipoyllysine => (S)-2-Methylbutanoyl-CoA + Enzyme N6-(dihydrolipoyl)lysine. (S)-2-Methylbutanoyl-CoA + Enzyme N6-(dihydrolipoyl)lysine <=> CoA + [Dihydrolipoyllysine-residue (2-methylpropanoyl)transferase] S-(2-methylbutanoyl)dihydrolipoyllysine (R03174, EC 2.3.1.168). Catalysed by 2-oxoisovalerate dehydrogenase E2 component (dihydrolipoyl transacylase): 121999593, 122006216.
  (S)-2-Methylbutanoyl-CoA => 2-Methylbut-2-enoyl-CoA. (S)-2-Methylbutanoyl-CoA + Acceptor <=> 2-Methylbut-2-enoyl-CoA + Reduced acceptor (R03172, EC 1.3.8.7). Catalysed by acyl-CoA dehydrogenase: 122025281.
  2-Methylbut-2-enoyl-CoA => (2S,3S)-3-Hydroxy-2-methylbutanoyl-CoA. (2S,3S)-3-Hydroxy-2-methylbutanoyl-CoA <=> 2-Methylbut-2-enoyl-CoA + H2O (R04204, EC 4.2.1.17). Catalysed by enoyl-CoA hydratase: 122047411.
  2-Methylacetoacetyl-CoA => Propanoyl-CoA + Acetyl-CoA. Propanoyl-CoA + Acetyl-CoA <=> CoA + 2-Methylacetoacetyl-CoA (R00927, EC 2.3.1.16). Catalysed by acetyl-CoA acyltransferase 1: 121969969, 121975085, 121990097, 121993897, 122009325, 122015913, 122047595.
  Acetyl-CoA <=> Acetoacetyl-CoA. 2 Acetyl-CoA <=> CoA + Acetoacetyl-CoA (R00238, EC 2.3.1.16, 2.3.1.9). Catalysed by acetyl-CoA C-acetyltransferase: 122026866, 122029512, 122032178, 122034576; acetyl-CoA acyltransferase 1: 121969969, 121975085, 121990097, 121993897, 122009325, 122015913, 122047595.
  Acetyl-CoA + Acetoacetyl-CoA => (S)-3-Hydroxy-3-methylglutaryl-CoA. (S)-3-Hydroxy-3-methylglutaryl-CoA + CoA <=> Acetyl-CoA + H2O + Acetoacetyl-CoA (R01978, EC 2.3.3.10). Catalysed by hydroxymethylglutaryl-CoA synthase: 121989657, 121998607, 122051679, 122056210.
  [Dihydrolipoyllysine-residue (2-methylpropanoyl)transferase] S-(2-methylpropanoyl)dihydrolipoyllysine => 2-Methylpropanoyl-CoA + Enzyme N6-(dihydrolipoyl)lysine. 2-Methylpropanoyl-CoA + Enzyme N6-(dihydrolipoyl)lysine <=> CoA + [Dihydrolipoyllysine-residue (2-methylpropanoyl)transferase] S-(2-methylpropanoyl)dihydrolipoyllysine (R02662, EC 2.3.1.168). Catalysed by 2-oxoisovalerate dehydrogenase E2 component (dihydrolipoyl transacylase): 121999593, 122006216.
  2-Methylpropanoyl-CoA => 2-Methylprop-2-enoyl-CoA. 2-Methylpropanoyl-CoA + Acceptor <=> 2-Methylprop-2-enoyl-CoA + Reduced acceptor (R02661, EC 1.3.8.7). Catalysed by acyl-CoA dehydrogenase: 122025281.
  2-Methylprop-2-enoyl-CoA => (S)-3-Hydroxyisobutyryl-CoA. 2-Methylprop-2-enoyl-CoA + H2O <=> (S)-3-Hydroxyisobutyryl-CoA (R04224, EC 4.2.1.17). Catalysed by enoyl-CoA hydratase: 122047411.
  (S)-3-Hydroxyisobutyryl-CoA => (S)-3-Hydroxyisobutyrate. (S)-3-Hydroxyisobutyryl-CoA + H2O <=> CoA + (S)-3-Hydroxyisobutyrate (R05064, EC 3.1.2.4). Catalysed by 3-hydroxyisobutyryl-CoA hydrolase: 121969767, 121970065, 121971012, 121974892, 121975168, 121990360, 121990361, 121990364, 121990366, 121991723, 121992907, 121995021, 121995031, 121995616, 121996882, 121996883, 121996884, 121996885, 121996886, 121996904, 122001092, 122005379, 122008037, 122015064, 122020745, 122036468, 122052189.
  (S)-3-Hydroxyisobutyrate <=> (S)-Methylmalonate semialdehyde. (S)-3-Hydroxyisobutyrate + NAD+ <=> (S)-Methylmalonate semialdehyde + NADH + H+ (R05066, EC 1.1.1.31). Catalysed by 3-hydroxyisobutyrate dehydrogenase: 121989689, 122001119, 122005399, 122016808, 122033705, 122048428; 3-hydroxyisobutyrate/3-hydroxypropionate dehydrogenase: 121992046, 122039001.
  (S)-Methylmalonate semialdehyde => Methylmalonate. (S)-Methylmalonate semialdehyde + NAD+ + H2O <=> Methylmalonate + NADH + H+ (R03869, EC 1.2.1.3). Catalysed by aldehyde dehydrogenase (NAD+): 121967559, 121982356, 121986242, 122001027, 122005308, 122017739, 122027050, 122029435, 122040918, 122045429, 122049409, 122052791; aldehyde dehydrogenase family 7 member A1: 121988679, 121997609, 122041536, 122046049.
  Methylmalonate => (R)-Methylmalonyl-CoA. Methylmalonate + CoA + ATP <=> (R)-Methylmalonyl-CoA + AMP + Diphosphate (R03383, EC 6.2.1.-). Catalysed by malonyl-CoA/methylmalonyl-CoA synthetase: 121978800, 122012155, 122015109, 122037780.
  3-Methylcrotonyl-CoA <=> 3-Hydroxyisovaleryl-CoA. 3-Hydroxyisovaleryl-CoA <=> 3-Methylcrotonyl-CoA + H2O (R04137, EC 4.2.1.17). Catalysed by enoyl-CoA hydratase: 122047411.
  L-Valine <=> 3-Methyl-2-oxobutanoic acid. L-Valine + 2-Oxoglutarate <=> 3-Methyl-2-oxobutanoic acid + L-Glutamate (R01214, EC 2.6.1.42). Catalysed by branched-chain amino acid aminotransferase: 121982317, 121986204, 122040181, 122041733, 122046256, 122047337.
  (R)-3-Amino-2-methylpropanoate <=> 2-Methyl-3-oxopropanoate. (R)-3-Amino-2-methylpropanoate + Pyruvate <=> 2-Methyl-3-oxopropanoate + L-Alanine (R02050, EC 2.6.1.40). Catalysed by alanine-glyoxylate transaminase / (R)-3-amino-2-methylpropionate-pyruvate transaminase: 121970960, 121976664, 121977134, 121999202, 122000248, 122003836, 122021432, 122036339.
  2-Methyl-3-oxopropanoate => Propanoyl-CoA. 2-Methyl-3-oxopropanoate + CoA + NAD+ <=> Propanoyl-CoA + CO2 + NADH + H+ (R00922, EC 1.2.1.27). Catalysed by malonate-semialdehyde dehydrogenase (acetylating) / methylmalonate-semialdehyde dehydrogenase: 122042558, 122047070.
  L-Isoleucine <=> (S)-3-Methyl-2-oxopentanoic acid. L-Isoleucine + 2-Oxoglutarate <=> (S)-3-Methyl-2-oxopentanoic acid + L-Glutamate (R02199, EC 2.6.1.42). Catalysed by branched-chain amino acid aminotransferase: 121982317, 121986204, 122040181, 122041733, 122046256, 122047337.

[Compounds on the reference map, across all species]
Acetyl-CoA; Thiamin diphosphate; Succinyl-CoA; Propanoyl-CoA; L-Leucine; 3-Methyl-2-oxobutanoic acid; Acetoacetate; L-Valine; 4-Methyl-2-oxopentanoate; Acetoacetyl-CoA; 2-Methyl-3-oxopropanoate; (S)-3-Hydroxy-3-methylglutaryl-CoA; L-Isoleucine; 2-Methylpropanoyl-CoA; (S)-3-Methyl-2-oxopentanoic acid; (S)-Methylmalonyl-CoA; (R)-3-Amino-2-methylpropanoate; (R)-Methylmalonyl-CoA; Methylmalonate; 3-Methylbutanoyl-CoA; 3-Methylcrotonyl-CoA; 3-Methylglutaconyl-CoA; L-3-Aminoisobutanoate; 2-Methylacetoacetyl-CoA; 2-Methylbut-2-enoyl-CoA; 2-Methylprop-2-enoyl-CoA; (2S,3S)-3-Hydroxy-2-methylbutanoyl-CoA; Branched chain fatty acid; 3-Hydroxyisovaleryl-CoA; (S)-3-Hydroxyisobutyryl-CoA; (S)-3-Hydroxyisobutyrate; (S)-Methylmalonate semialdehyde; Enzyme N6-(lipoyl)lysine; Enzyme N6-(dihydrolipoyl)lysine; 3-Methyl-1-hydroxybutyl-ThPP; [Dihydrolipoyllysine-residue (2-methylpropanoyl)transferase] S-(3-methylbutanoyl)dihydrolipoyllysine; 2-Methyl-1-hydroxypropyl-ThPP; [Dihydrolipoyllysine-residue (2-methylpropanoyl)transferase] S-(2-methylpropanoyl)dihydrolipoyllysine; 2-Methyl-1-hydroxybutyl-ThPP; [Dihydrolipoyllysine-residue (2-methylpropanoyl)transferase] S-(2-methylbutanoyl)dihydrolipoyllysine; (S)-2-Methylbutanoyl-CoA; 3-Hydroxyisovalerate

[Modules complete in this genome]
  Leucine degradation, leucine => acetoacetate + acetyl-CoA (M00036)

[Related pathways]
  Citrate cycle (TCA cycle); Pyrimidine metabolism; Valine, leucine and isoleucine biosynthesis; Propanoate metabolism; Terpenoid backbone biosynthesis
